S-adenosyl-L-methionine biosynthesis in Callosobruchus maculatus

Class: Amino-acid biosynthesis. Proteins placed by automatic annotation (unreviewed entries).

Sub-pathway: S-adenosyl-L-methionine from L-methionine
Step 1 of 1: methionine adenosyltransferase (EC 2.5.1.6). Genes: CALMAC_LOCUS8222 (A0A653CDI9)
  L-methionine + ATP + H2O = S-adenosyl-L-methionine + phosphate + diphosphate [RHEA:21080]
